L-phenylalanine biosynthesis in Epilithonimonas hominis

Class: Amino-acid biosynthesis. Proteins placed by automatic annotation (unreviewed entries).

Sub-pathway: phenylpyruvate from prephenate
Step 1 of 1: prephenate dehydratase (EC 4.2.1.51); chorismate mutase (EC 5.4.99.5). Genes: SAMN05421793_10469 (A0A1H6ICK1)
  prephenate + H(+) = 3-phenylpyruvate + CO2 + H2O [RHEA:21648]
  chorismate = prephenate [RHEA:13897]
